Iron-sulfur cluster biosynthesis in Photobacterium indicum

Class: Cofactor biosynthesis. Proteins placed by automatic annotation (unreviewed entries).

Member: cysteine desulfurase (EC 2.8.1.7). Genes: iscS (C9J47_10205, A0A2T3LC03)
  (sulfur carrier)-H + L-cysteine = (sulfur carrier)-SH + L-alanine [RHEA:43892]
